Organism: Quercus lobata
Source: MapMan bin assignment (PLAZA 5.0)

Genes assigned to this bin (4):
LOC115982889 QL10p003695 KING1 LOC115967967

MapMan bin: Protein modification > phosphorylation > CAMK protein kinase superfamily > SNF1-related SnRK1 kinase complex > regulatory subunit gamma
Identifier: 18.4.5.1.3
Parent bin: Protein modification > phosphorylation > CAMK protein kinase superfamily > SNF1-related SnRK1 kinase complex
